# Sulfur metabolism - Priestia koreensis
KEGG pathway pks00920
Organism: Priestia koreensis (Prokaryotes > Bacteria > Bacilli > Priestia)
The steps and any description are KEGG's general ones. This genome's genes are matched to them by orthology.
Class: Metabolism > Energy metabolism

Sulfur is an essential element for life and the metabolism of organic sulfur compounds plays an important role in the global sulfur cycle. Sulfur occurs in various oxidation states ranging from +6 in sulfate to -2 in sulfide (H2S). Sulfate reduction can occur in both an energy consuming assimilatory pathway and an energy producing dissimilatory pathway. The assimilatory pathway, which is found in a wide range of organisms, produces reduced sulfur compounds for the biosynthesis of S-containing amino acids and does not lead to direct excretion of sulfide. In the dissimilatory pathway, which is restricted to obligatory anaerobic bacterial and archaeal lineages, sulfate (or sulfur) is the terminal electron acceptor of the respiratory chain producing large quantities of inorganic sulfide. Both pathways start from the activation of sulfate by reaction with ATP to form adenylyl sulfate (APS). In the assimilatory pathway APS is converted to 3'-phosphoadenylyl sulfate (PAPS) and then reduced to sulfite, and sulfite is further reduced to sulfide by the assimilatory sulfite reductase. In the dissimilatory pathway APS is directly reduced to sulfite, and sulfite is further reduced to sulfide by the dissimilatory sulfite reductase. The capacity for oxidation of sulfur is quite widespread among bacteria and archaea, comprising phototrophs and chemolithoautotrophs. The SOX (sulfur-oxidation) system is a well-known sulfur oxidation pathway and is found in both photosynthetic and non-photosynthetic sulfur-oxidizing bacteria. Green sulfur bacteria and purple sulfur bacteria carry out anoxygenic photosynthesis with reduced sulfur compounds such as sulfide and elemental sulfur, as well as thiosulfate (in some species with the SOX system), as the electron donor for photoautotrophic growth. In some chemolithoautotrophic sulfur oxidizers (such as Thiobacillus denitrificans), it has been suggested that dissimilatory sulfur reduction enzymes operate in the reverse direction, forming a sulfur oxidation pathway from sulfite to APS and then to sulfate.

## Assimilatory sulfate reduction, sulfate => H2S (module M00176, complete in this genome)
1) Sulfate <=> Adenylyl sulfate. ATP + Sulfate <=> Diphosphate + Adenylyl sulfate (R00529, EC 2.7.7.4). Catalysed by sulfate adenylyltransferase: sat (IE339_21265).
2) Adenylyl sulfate => 3'-Phosphoadenylyl sulfate. ATP + Adenylyl sulfate <=> ADP + 3'-Phosphoadenylyl sulfate (R00509, EC 2.7.1.25). Catalysed by adenylylsulfate kinase: cysC (IE339_21260).
3) 3'-Phosphoadenylyl sulfate => Sulfite. Thioredoxin + 3'-Phosphoadenylyl sulfate <=> Thioredoxin disulfide + Sulfite + Adenosine 3',5'-bisphosphate (R02021, EC 1.8.4.8). Catalysed by phosphoadenosine phosphosulfate reductase: IE339_21270.
4) Sulfite <=> Hydrogen sulfide. Hydrogen sulfide + 3 NADP+ + 3 H2O <=> Sulfite + 3 NADPH + 3 H+ (R00858, EC 1.8.1.2). Catalysed by sulfite reductase (NADPH) flavoprotein alpha-component: IE339_01775; sulfite reductase (NADPH) hemoprotein beta-component: cysI (IE339_01780).

## Cysteine biosynthesis, serine => cysteine (module M00021, complete in this genome)
1) L-Serine => O-Acetyl-L-serine. L-Serine + Acetyl-CoA <=> O-Acetyl-L-serine + CoA (R00586, EC 2.3.1.30). Catalysed by serine O-acetyltransferase: cysE (IE339_00585).
2) O-Acetyl-L-serine + Hydrogen sulfide => L-Cysteine. O-Acetyl-L-serine + Hydrogen sulfide <=> L-Cysteine + Acetate (R00897, EC 2.5.1.47). Catalysed by cysteine synthase: cysK (IE339_00460), cysK (IE339_20755).

## Further reactions
- 3'-Phosphoadenylyl sulfate => Adenylyl sulfate. 3'-Phosphoadenylyl sulfate + H2O <=> Adenylyl sulfate + Orthophosphate (R00508, EC 3.1.3.7). Catalysed by bifunctional oligoribonuclease and PAP phosphatase NrnA: IE339_20475.
- O-Succinyl-L-homoserine + Hydrogen sulfide => Succinate + L-Homocysteine. O-Succinyl-L-homoserine + Hydrogen sulfide <=> L-Homocysteine + Succinate (R01288, EC 2.5.1.48). Catalysed by cystathionine gamma-synthase: IE339_05920.
- L-Homocysteine => Hydrogen sulfide. L-Homocysteine + H2O <=> Hydrogen sulfide + Ammonia + 2-Oxobutanoate (R01283, EC 4.4.1.2). Catalysed by cystathionine gamma-lyase / homocysteine desulfhydrase: IE339_19400.
- Thiosulfate => Sulfite. Thiosulfate + Cyanide ion <=> Sulfite + Thiocyanate (R01931, EC 2.8.1.1). Catalysed by thiosulfate/3-mercaptopyruvate sulfurtransferase: IE339_06510.
- L-Homoserine => O-Succinyl-L-homoserine. Succinyl-CoA + L-Homoserine <=> CoA + O-Succinyl-L-homoserine (R01777, EC 2.3.1.46). Catalysed by homoserine O-succinyltransferase/O-acetyltransferase: metA (IE339_06705).
- Alkanesulfonate => Sulfite. Alkanesulfonate + Reduced FMN + Oxygen <=> Aldehyde + FMN + Sulfite + H2O (R07210, EC 1.14.14.5). Catalysed by alkanesulfonate monooxygenase: ssuD (IE339_09585), ssuD (IE339_11515).
- Dimethyl sulfone => Methanesulfonic acid. Dimethyl sulfone + 2 Reduced FMN + 2 Oxygen <=> Methanesulfonic acid + Formaldehyde + 2 FMN + 2 H2O (R10203, EC 1.14.14.35). Catalysed by dimethylsulfone monooxygenase: IE339_10740.
- Methanesulfonic acid => Sulfite. Methanesulfonic acid + Reduced FMN + Oxygen <=> FMN + Sulfite + H2O + Formaldehyde (R10206, EC 1.14.14.34, 1.14.14.5). Catalysed by alkanesulfonate monooxygenase: ssuD.

## Other genes on the map
- IE339_14775: sulfate ABC transporter substrate-binding protein [K23163]
- cysT (IE339_14770): sulfate ABC transporter permease subunit CysT [K02046]
- cysW (IE339_14765): sulfate ABC transporter permease subunit CysW [K02047]
- IE339_14760: sulfate/molybdate ABC transporter ATP-binding protein [K02045; EC 7.3.2.3]
- IE339_09575: aliphatic sulfonate ABC transporter substrate-binding protein [K15553]
- IE339_09580: ABC transporter permease [K15554]
- IE339_09570: ABC transporter ATP-binding protein [K15555; EC 7.6.2.14]

## Compounds on the reference map, across all species
Acetate; Succinate; 3'-Phosphoadenylyl sulfate; Adenosine 3',5'-bisphosphate; Sulfate; L-Serine; Acetaldehyde; Sulfur; Sulfite; L-Cysteine; L-Homocysteine; Adenylyl sulfate; Taurine; L-Homoserine; Hydrogen sulfide; Thiosulfate; Methanethiol; Dimethyl sulfide; O-Acetyl-L-serine; O-Succinyl-L-homoserine; Trithionate; Tetrathionate; 2-(Methylthio)ethanesulfonate; S,S-Dimethyl-beta-propiothetin; 3-(Methylthio)propanoate; Dimethyl sulfone; Dimethyl sulfoxide; Methanesulfonic acid; Alkanesulfonate; S-Sulfanylglutathione; Polysulfide; 3-(Methylthio)propanoyl-CoA; 3-(Methylthio)acryloyl-CoA; Protein-trisulfide

## Modules complete in this genome
- Cysteine biosynthesis, serine => cysteine (M00021)
- Assimilatory sulfate reduction, sulfate => H2S (M00176)

## Related pathways
- Glycine, serine and threonine metabolism; Cysteine and methionine metabolism; Methane metabolism; Other carbon fixation pathways
